A KEGG organism pathway
Organism: Erigeron canadensis (horseweed) (Eukaryotes > Plants > Eudicots > Daisy family)
The steps and any description are KEGG's general ones. This genome's genes are matched to them by orthology.

Reaction sequence 1
Step 1: D-Glyceraldehyde 3-phosphate + Pyruvate <=> 1-Deoxy-D-xylulose 5-phosphate. Pyruvate + D-Glyceraldehyde 3-phosphate <=> 1-Deoxy-D-xylulose 5-phosphate + CO2 (R05636, EC 2.2.1.7). Catalysed by 1-deoxy-D-xylulose-5-phosphate synthase: 122579189, 122579996, 122599067, 122599193, 122599194, 122599259.
Step 2: 1-Deoxy-D-xylulose 5-phosphate => 2-C-Methyl-D-erythritol 4-phosphate. 2-C-Methyl-D-erythritol 4-phosphate + NADP+ <=> 1-Deoxy-D-xylulose 5-phosphate + NADPH + H+ (R05688, EC 1.1.1.267). Catalysed by 1-deoxy-D-xylulose-5-phosphate reductoisomerase: 122586624.
Step 3: 2-C-Methyl-D-erythritol 4-phosphate => 4-(Cytidine 5'-diphospho)-2-C-methyl-D-erythritol. 2-C-Methyl-D-erythritol 4-phosphate + CTP <=> 4-(Cytidine 5'-diphospho)-2-C-methyl-D-erythritol + Diphosphate (R05633, EC 2.7.7.60). Catalysed by 2-C-methyl-D-erythritol 4-phosphate cytidylyltransferase: 122579292.
Step 4: 4-(Cytidine 5'-diphospho)-2-C-methyl-D-erythritol => 2-Phospho-4-(cytidine 5'-diphospho)-2-C-methyl-D-erythritol. 4-(Cytidine 5'-diphospho)-2-C-methyl-D-erythritol + ATP <=> 2-Phospho-4-(cytidine 5'-diphospho)-2-C-methyl-D-erythritol + ADP (R05634, EC 2.7.1.148). Catalysed by 4-diphosphocytidyl-2-C-methyl-D-erythritol kinase: 122603074.
Step 5: 2-Phospho-4-(cytidine 5'-diphospho)-2-C-methyl-D-erythritol => 2-C-Methyl-D-erythritol 2,4-cyclodiphosphate. 2-Phospho-4-(cytidine 5'-diphospho)-2-C-methyl-D-erythritol <=> 2-C-Methyl-D-erythritol 2,4-cyclodiphosphate + CMP (R05637, EC 4.6.1.12). Catalysed by 2-C-methyl-D-erythritol 2,4-cyclodiphosphate synthase: 122600777.
Step 6: 2-C-Methyl-D-erythritol 2,4-cyclodiphosphate => 1-Hydroxy-2-methyl-2-butenyl 4-diphosphate. 2-C-Methyl-D-erythritol 2,4-cyclodiphosphate + 2 Reduced ferredoxin <=> 1-Hydroxy-2-methyl-2-butenyl 4-diphosphate + H2O + 2 Oxidized ferredoxin (R08689, EC 1.17.7.1). Catalysed by (E)-4-hydroxy-3-methylbut-2-enyl-diphosphate synthase: 122602600. Alternatively: 1-Hydroxy-2-methyl-2-butenyl 4-diphosphate + H2O + Oxidized flavodoxin <=> 2-C-Methyl-D-erythritol 2,4-cyclodiphosphate + Reduced flavodoxin (R10859, EC 1.17.7.3). Catalysed by (E)-4-hydroxy-3-methylbut-2-enyl-diphosphate synthase: 122602600.
Step 7: 1-Hydroxy-2-methyl-2-butenyl 4-diphosphate => Isopentenyl diphosphate. 1-Hydroxy-2-methyl-2-butenyl 4-diphosphate + 2 Reduced ferredoxin + 2 H+ <=> Isopentenyl diphosphate + 2 Oxidized ferredoxin + H2O (R05884, EC 1.17.7.4). Catalysed by 4-hydroxy-3-methylbut-2-en-1-yl diphosphate reductase: 122591323, 122600758.
Step 8: Isopentenyl diphosphate <=> Dimethylallyl diphosphate (R01123, EC 5.3.3.2). Catalysed by isopentenyl-diphosphate Delta-isomerase: 122586679, 122605163.

Reaction sequence 2
Step 1: Acetyl-CoA <=> Acetoacetyl-CoA. 2 Acetyl-CoA <=> CoA + Acetoacetyl-CoA (R00238, EC 2.3.1.9). Catalysed by acetyl-CoA C-acetyltransferase: 122584190, 122590516, 122595106.
Step 2: Acetoacetyl-CoA + Acetyl-CoA => (S)-3-Hydroxy-3-methylglutaryl-CoA. (S)-3-Hydroxy-3-methylglutaryl-CoA + CoA <=> Acetyl-CoA + H2O + Acetoacetyl-CoA (R01978, EC 2.3.3.10). Catalysed by hydroxymethylglutaryl-CoA synthase: 122580526, 122609880.
Step 3: (S)-3-Hydroxy-3-methylglutaryl-CoA => (R)-Mevalonate. (R)-Mevalonate + CoA + 2 NADP+ <=> (S)-3-Hydroxy-3-methylglutaryl-CoA + 2 NADPH + 2 H+ (R02082, EC 1.1.1.34). Catalysed by hydroxymethylglutaryl-CoA reductase (NADPH): 122580131, 122586774, 122596882, 122602162, 122606915.
Step 4: (R)-Mevalonate => (R)-5-Phosphomevalonate. ATP + (R)-Mevalonate <=> ADP + (R)-5-Phosphomevalonate (R02245, EC 2.7.1.36). Catalysed by mevalonate kinase: 122595509.
Step 5: (R)-5-Phosphomevalonate => (R)-5-Diphosphomevalonate. ATP + (R)-5-Phosphomevalonate <=> ADP + (R)-5-Diphosphomevalonate (R03245, EC 2.7.4.2). Catalysed by phosphomevalonate kinase: 122578688, 122599403.
Step 6: (R)-5-Diphosphomevalonate => Isopentenyl diphosphate. ATP + (R)-5-Diphosphomevalonate <=> ADP + Orthophosphate + Isopentenyl diphosphate + CO2 (R01121, EC 4.1.1.33). Catalysed by diphosphomevalonate decarboxylase: 122602843.
Step 7: Isopentenyl diphosphate <=> Dimethylallyl diphosphate. Reaction R01123 (122586679, 122605163), as in step 8 of reaction sequence 1.

Reaction sequence 3
Step 1: Dimethylallyl diphosphate + Isopentenyl diphosphate => Geranyl diphosphate. Dimethylallyl diphosphate + Isopentenyl diphosphate <=> Diphosphate + Geranyl diphosphate (R01658, EC 2.5.1.1). Catalysed by farnesyl diphosphate synthase: 122579947, 122590822, 122591079, 122606541, 122606571; geranylgeranyl diphosphate synthase, type II: 122578446, 122580343, 122594322, 122596295, 122600060, 122609829; geranyl diphosphate synthase: 122600287.
Step 2: Geranyl diphosphate + Isopentenyl diphosphate => trans,trans-Farnesyl diphosphate. Geranyl diphosphate + Isopentenyl diphosphate <=> Diphosphate + trans,trans-Farnesyl diphosphate (R02003, EC 2.5.1.10). Catalysed by farnesyl diphosphate synthase: 122579947, 122590822, 122591079, 122606541, 122606571; geranylgeranyl diphosphate synthase, type II: 122578446, 122580343, 122594322, 122596295, 122600060, 122609829.
Step 3: trans,trans-Farnesyl diphosphate + Isopentenyl diphosphate => Geranylgeranyl diphosphate. trans,trans-Farnesyl diphosphate + Isopentenyl diphosphate <=> Diphosphate + Geranylgeranyl diphosphate (R02061, EC 2.5.1.29). Catalysed by geranylgeranyl diphosphate synthase, type II: 122578446, 122580343, 122594322, 122596295, 122600060, 122609829.

Further reactions
Isopentenyl phosphate => Isopentenyl diphosphate. ATP + Isopentenyl phosphate <=> ADP + Isopentenyl diphosphate (R10093, EC 2.7.4.26). Catalysed by isopentenyl phosphate kinase: 122606880.
Dimethylallyl diphosphate => Isoprene. Dimethylallyl diphosphate <=> Isoprene + Diphosphate (R08199, EC 4.2.3.27). Catalysed by isoprene synthase: 122586432, 122587667, 122595421, 122600593.
1-Hydroxy-2-methyl-2-butenyl 4-diphosphate => Dimethylallyl diphosphate. Dimethylallyl diphosphate + 2 Oxidized ferredoxin + H2O <=> 1-Hydroxy-2-methyl-2-butenyl 4-diphosphate + 2 Reduced ferredoxin + 2 H+ (R08210, EC 1.17.7.4). Catalysed by 4-hydroxy-3-methylbut-2-en-1-yl diphosphate reductase: 122591323, 122600758.
Geranyl diphosphate => all-trans-Nonaprenyl diphosphate. Geranyl diphosphate + 7 Isopentenyl diphosphate <=> all-trans-Nonaprenyl diphosphate + 7 Diphosphate (R09250, EC 2.5.1.84). Catalysed by all-trans-nonaprenyl-diphosphate synthase: 122596409.
trans,trans-Farnesyl diphosphate => ditrans,polycis-Polyprenyl diphosphate. trans,trans-Farnesyl diphosphate + n Isopentenyl diphosphate <=> ditrans,polycis-Polyprenyl diphosphate + n Diphosphate (R05556, EC 2.5.1.87). Catalysed by ditrans,polycis-polyprenyl diphosphate synthase: 122596362, 122597893, 122600673, 122603141, 122603881, 122606699, 122607049, 122609258.
(2E,6E)-Farnesol => trans,trans-Farnesyl phosphate. (2E,6E)-Farnesol + CTP <=> trans,trans-Farnesyl phosphate + CDP (R09849, EC 2.7.1.216). Catalysed by farnesol kinase: 122592675, 122592836, 122608516.
trans,trans-Farnesyl diphosphate => S-Farnesyl protein. trans,trans-Farnesyl diphosphate + Protein-cysteine <=> S-Farnesyl protein + Diphosphate (R09844, EC 2.5.1.58). Catalysed by protein farnesyltransferase subunit beta: 122605473; protein farnesyltransferase/geranylgeranyltransferase type-1 subunit alpha: 122609598.
S-Farnesyl protein => Protein C-terminal S-farnesyl-L-cysteine. S-Farnesyl protein + H2O <=> Protein C-terminal S-farnesyl-L-cysteine + Peptide (R09845, EC 3.4.24.84). Catalysed by STE24 endopeptidase: 122596051; intramembrane prenyl-peptidase: 122581758.
Protein C-terminal S-farnesyl-L-cysteine => Protein C-terminal S-farnesyl-L-cysteine methyl ester. S-Adenosyl-L-methionine + Protein C-terminal S-farnesyl-L-cysteine <=> S-Adenosyl-L-homocysteine + Protein C-terminal S-farnesyl-L-cysteine methyl ester (R04496, EC 2.1.1.100). Catalysed by protein-S-isoprenylcysteine O-methyltransferase: 122607575.
Protein C-terminal S-farnesyl-L-cysteine methyl ester => Protein C-terminal S-farnesyl-L-cysteine. Protein C-terminal S-farnesyl-L-cysteine + Methanol <=> Protein C-terminal S-farnesyl-L-cysteine methyl ester + H2O (R09846, EC 3.1.1.-). Catalysed by prenylcysteine alpha-carboxyl methylesterase: 122578046, 122586024.
Farnesylcysteine => 2-trans,6-trans-Farnesal. Farnesylcysteine + Oxygen + H2O <=> 2-trans,6-trans-Farnesal + L-Cysteine + Hydrogen peroxide (R09562, EC 1.8.3.5, 1.8.3.6). Catalysed by prenylcysteine oxidase / farnesylcysteine lyase: 122581291.
(2E,6E)-Farnesol <=> 2-trans,6-trans-Farnesal. (2E,6E)-Farnesol + NAD+ <=> 2-trans,6-trans-Farnesal + NADH + H+ (R10412, EC 1.1.1.354). Catalysed by NAD+-dependent farnesol dehydrogenase: 122607565.
Geranylgeranyl diphosphate => Phytyl diphosphate. Geranylgeranyl diphosphate + 3 H+ + 3 NADPH <=> Phytyl diphosphate + 3 NADP+ (R02063, EC 1.3.1.83). Catalysed by geranylgeranyl diphosphate/geranylgeranyl-bacteriochlorophyllide a reductase: 122589605, 122609866.
Geranylgeranyl diphosphate => all-trans-Nonaprenyl diphosphate. Geranylgeranyl diphosphate + 5 Isopentenyl diphosphate <=> all-trans-Nonaprenyl diphosphate + 5 Diphosphate (R09251, EC 2.5.1.85). Catalysed by all-trans-nonaprenyl-diphosphate synthase: 122596409.

Compounds on the reference map, across all species
Pyruvate; Acetyl-CoA; D-Glyceraldehyde 3-phosphate; Isopentenyl diphosphate; Dimethylallyl diphosphate; Acetoacetyl-CoA; Geranyl diphosphate; Geranylgeranyl diphosphate; (S)-3-Hydroxy-3-methylglutaryl-CoA; (R)-Mevalonate; trans,trans-Farnesyl diphosphate; (R)-5-Phosphomevalonate; (2E,6E)-Farnesol; (R)-5-Diphosphomevalonate; all-trans-Hexaprenyl diphosphate; cis-1,4-Polyisoprene; 2-trans,6-trans-Farnesal; all-trans-Nonaprenyl diphosphate; all-trans-Octaprenyl diphosphate; all-trans-Heptaprenyl diphosphate; Protein C-terminal S-farnesyl-L-cysteine; di-trans,poly-cis-Undecaprenyl diphosphate; Protein C-terminal S-farnesyl-L-cysteine methyl ester; Phytyl diphosphate; ditrans,polycis-Polyprenyl diphosphate; Polyprenol; 2-C-Methyl-D-erythritol 4-phosphate; 4-(Cytidine 5'-diphospho)-2-C-methyl-D-erythritol; 2-Phospho-4-(cytidine 5'-diphospho)-2-C-methyl-D-erythritol; 1-Deoxy-D-xylulose 5-phosphate; 2-C-Methyl-D-erythritol 2,4-cyclodiphosphate; 1-Hydroxy-2-methyl-2-butenyl 4-diphosphate; Isoprene; 2-cis,6-trans-Farnesyl diphosphate; all-trans-Decaprenyl diphosphate; trans,octacis-Decaprenyl diphosphate; Farnesylcysteine; 2-cis,6-cis-Farnesyl diphosphate; tritrans,heptacis-Undecaprenyl diphosphate; trans,polycis-Polyprenyl diphosphate; S-Farnesyl protein; trans,trans-Farnesyl phosphate; Isopentenyl phosphate; (R)-Mevalonate 3-phosphate; (R)-Mevalonate 3,5-bisphosphate; trans-Anhydromevalonate 5-phosphate

The pathway described above: Terpenoid backbone biosynthesis - Erigeron canadensis (horseweed)
KEGG pathway ecad00900
Class: Metabolism > Metabolism of terpenoids and polyketides

Terpenoids, also known as isoprenoids, are a large class of natural products consisting of isoprene (C5) units. There are two biosynthetic pathways, the mevalonate pathway and the non-mevalonate pathway or the MEP/DOXP pathway, for the terpenoid building blocks: isopentenyl diphosphate (IPP) and dimethylallyl diphosphate (DMAPP). The action of prenyltransferases then generates higher-order building blocks: geranyl diphosphate (GPP), farsenyl diphosphate (FPP), and geranylgeranyl diphosphate (GGPP), which are the precursors of monoterpenoids (C10), sesquiterpenoids (C15), and diterpenoids (C20), respectively. Condensation of these building blocks gives rise to the precursors of sterols (C30) and carotenoids (C40). The MEP/DOXP pathway is absent in higher animals and fungi, but in green plants the MEP/DOXP and mevalonate pathways co-exist in separate cellular compartments. The MEP/DOXP pathway, operating in the plastids, is responsible for the formation of essential oil monoterpenes and linalyl acetate, some sesquiterpenes, diterpenes, and carotenoids and phytol. The mevalonate pathway, operating in the cytosol, gives rise to triterpenes, sterols, and most sesquiterpenes.

Modules complete in this genome
C10-C20 isoprenoid biosynthesis, bacteria (M00364)
C10-C20 isoprenoid biosynthesis, plants (M00366)
C5 isoprenoid biosynthesis, mevalonate pathway (M00095)
C5 isoprenoid biosynthesis, non-mevalonate pathway (M00096)

Related pathways
Glycolysis / Gluconeogenesis; Steroid biosynthesis; Ubiquinone and other terpenoid-quinone biosynthesis; Cysteine and methionine metabolism; N-Glycan biosynthesis; Monoterpenoid biosynthesis; Diterpenoid biosynthesis; Carotenoid biosynthesis; Zeatin biosynthesis; Sesquiterpenoid and triterpenoid biosynthesis
